EMBL GEMs Thermovenabulum gondwanense R270: Purine and Pyrimidine Biosynthesis
Organism: Thermovenabulum gondwanense R270
22 reactions and 23 genes.
The model file names no subsystems; reactions are grouped by the subsystem or pathway that their identifiers have in BiGG, VMH, KEGG or MetaCyc, so a group may be only a fragment of its pathway.

reaction | equation | compartment | EC | gene rule | PMID
Adenylosuccinate synthase | L-Aspartate + GTP + IMP => N6-(1,2-Dicarboxyethyl)-AMP + GDP + 2 H+ + Phosphate | cytosol | 6.3.4.4 | WP_068747679.1 | -
Adenylsuccinate lyase | N6-(1,2-Dicarboxyethyl)-AMP <=> AMP + Fumarate | cytosol | 4.3.2.2 | WP_068749042.1 | -
Adenylosuccinate lyase | (S)-2-[5-Amino-1-(5-phospho-D-ribosyl)imidazole-4-carboxamido]succinate <=> 5-Amino-1-(5-Phospho-D-ribosyl)imidazole-4-carboxamide + Fumarate | cytosol | 4.3.2.2 | WP_068749042.1 | -
Phosphoribosylaminoimidazolecarboxamide formyltransferase | 10-Formyltetrahydrofolate + 5-Amino-1-(5-Phospho-D-ribosyl)imidazole-4-carboxamide <=> 5-Formamido-1-(5-phospho-D-ribosyl)imidazole-4-carboxamide + 5,6,7,8-Tetrahydrofolate | cytosol | 2.1.2.3 | WP_068748379.1 | -
Phosphoribosylglycinamide formyltransferase | 10-Formyltetrahydrofolate + N1-(5-Phospho-D-ribosyl)glycinamide <=> N2-Formyl-N1-(5-phospho-D-ribosyl)glycinamide + H+ + 5,6,7,8-Tetrahydrofolate | cytosol | 2.1.2.2 | WP_068748378.1 | -
Phosphoribosylformylglycinamidine synthase | ATP + N2-Formyl-N1-(5-phospho-D-ribosyl)glycinamide + L-Glutamine + H2O => ADP + 2-(Formamido)-N1-(5-phospho-D-ribosyl)acetamidine + L-Glutamate + H+ + Phosphate | cytosol | 6.3.5.3 | WP_068748377.1 | -
Phosphoribosylaminoimidazole synthase | ATP + 2-(Formamido)-N1-(5-phospho-D-ribosyl)acetamidine => ADP + 5-amino-1-(5-phospho-D-ribosyl)imidazole + 2 H+ + Phosphate | cytosol | 6.3.3.1 | WP_068748401.1 | -
Phosphoribosylaminoimidazole carboxylase | 5-amino-1-(5-phospho-D-ribosyl)imidazole + ATP + Bicarbonate => 5-phosphoribosyl-5-carboxyaminoimidazole + ADP + H+ + Phosphate | cytosol | 6.3.4.18 | WP_068747466.1 | -
Phosphoribosylaminoimidazole carboxylase (mutase rxn) | 5-amino-1-(5-phospho-D-ribosyl)imidazole-4-carboxylate <=> 5-phosphoribosyl-5-carboxyaminoimidazole | cytosol | 5.4.99.18 | WP_068747466.1 | -
Aspartate carbamoyltransferase | L-Aspartate + Carbamoyl phosphate => N-Carbamoyl-L-aspartate + H+ + Phosphate | cytosol | 2.1.3.2 | WP_068748999.1 | -
Dihydroorotase | (S)-Dihydroorotate + H2O <=> N-Carbamoyl-L-aspartate + H+ | cytosol | 3.5.2.3 | WP_068747246.1 or WP_068749000.1 | -
CTP synthase (glutamine) | ATP + L-Glutamine + H2O + UTP => ADP + CTP + L-Glutamate + 2 H+ + Phosphate | cytosol | 6.3.4.2 | WP_068748436.1 | -
Dihydoorotic acid dehydrogenase  irreversible | (S)-Dihydroorotate + O2 => Hydrogen peroxide + Orotate | cytosol | 1.3.99.11 | WP_068749003.1 and WP_083947450.1 | -
Orotate phosphoribosyltransferase | Orotidine 5'-phosphate + Diphosphate <=> Orotate + 5-Phospho-alpha-D-ribose 1-diphosphate | cytosol | 2.4.2.10 | WP_068749005.1 | -
Glutamine phosphoribosyldiphosphate amidotransferase | L-Glutamine + H2O + 5-Phospho-alpha-D-ribose 1-diphosphate => L-Glutamate + Diphosphate + 5-Phospho-beta-D-ribosylamine | cytosol | 2.4.2.14 | WP_068748399.1 or WP_083947479.1 | -
Phosphoribosylglycinamide synthase | ATP + Glycine + 5-Phospho-beta-D-ribosylamine <=> ADP + N1-(5-Phospho-D-ribosyl)glycinamide + H+ + Phosphate | cytosol | 6.3.4.13 | WP_068748380.1 | -
IMP dehydrogenase | H2O + IMP + Nicotinamide adenine dinucleotide => H+ + Nicotinamide adenine dinucleotide - reduced + Xanthosine 5'-phosphate | cytosol | 1.1.1.205 | WP_068747849.1 or WP_083947311.1 | -
GMP synthase | ATP + Ammonium + Xanthosine 5'-phosphate => AMP + GMP + 2 H+ + Diphosphate | cytosol | 6.3.5.2 | WP_068747481.1 | -
Guanylate kinase  GMPdATP | DATP + GMP <=> DADP + GDP | cytosol | 2.7.4.8 | WP_068748127.1 | -
GMP synthase | ATP + L-Glutamine + H2O + Xanthosine 5'-phosphate => AMP + L-Glutamate + GMP + 2 H+ + Diphosphate | cytosol | 6.3.5.2 | WP_068747481.1 | -
Orotidine-5'-phosphate decarboxylase | H+ + Orotidine 5'-phosphate => CO2 + UMP | cytosol | 4.1.1.23 | WP_083947449.1 | -
Phosphoribosylaminoimidazolesuccinocarboxamide synthase | 5-amino-1-(5-phospho-D-ribosyl)imidazole-4-carboxylate + L-Aspartate + ATP => (S)-2-[5-Amino-1-(5-phospho-D-ribosyl)imidazole-4-carboxamido]succinate + ADP + H+ + Phosphate | cytosol | 6.3.2.6 | WP_068748398.1 | -

Genes: WP_068749042.1, WP_068747679.1, WP_068748379.1, WP_068747466.1, WP_068748999.1, WP_068748436.1, WP_068749003.1, WP_083947450.1, WP_068747246.1, WP_068749000.1, WP_068748378.1, WP_068748127.1, WP_068748399.1, WP_083947479.1, WP_068747481.1, WP_068747849.1, WP_083947311.1, WP_083947449.1, WP_068749005.1, WP_068748380.1, WP_068748401.1, WP_068748398.1, WP_068748377.1